MapMan bin: Protein modification > phosphorylation > TKL protein kinase superfamily > G-Lectin protein kinase families > protein kinase (SD-2)
Species: Brachypodium distachyon
Database: MapMan bin assignment (PLAZA 5.0)
Identifier: 18.4.1.24.2
Parent bin: Protein modification > phosphorylation > TKL protein kinase superfamily > G-Lectin protein kinase families

Genes assigned to this bin (29):
- LOC100835658 (G-type lectin S-receptor-like serine/threonine-protein kinase SD2-5)
- LOC100825813 (putative receptor protein kinase ZmPK1)
- LOC100828304 (G-type lectin S-receptor-like serine/threonine-protein kinase SD2-5)
- LOC100834425 (G-type lectin S-receptor-like serine/threonine-protein kinase SD2-5)
- LOC100829296 (putative receptor protein kinase ZmPK1)
- LOC100844181 (putative receptor protein kinase ZmPK1)
- LOC100833353 (G-type lectin S-receptor-like serine/threonine-protein kinase At2g19130)
- Bradi1g38183
- LOC100835934 (putative receptor protein kinase ZmPK1)
- LOC100827464 (G-type lectin S-receptor-like serine/threonine-protein kinase At2g19130)
- LOC100834347 (putative receptor protein kinase ZmPK1)
- LOC100824738 (G-type lectin S-receptor-like serine/threonine-protein kinase At2g19130)
- LOC100834042 (putative receptor protein kinase ZmPK1)
- LOC100823236 (G-type lectin S-receptor-like serine/threonine-protein kinase At2g19130)
- LOC104581492 (G-type lectin S-receptor-like serine/threonine-protein kinase At2g19130)
- LOC100829596 (putative receptor protein kinase ZmPK1)
- LOC100836294 (putative receptor protein kinase ZmPK1)
- LOC100837328 (G-type lectin S-receptor-like serine/threonine-protein kinase SD2-5)
- LOC104582132 (putative receptor protein kinase ZmPK1)
- LOC100835185 (G-type lectin S-receptor-like serine/threonine-protein kinase At2g19130)
- LOC100842648 (probable receptor-like protein kinase At5g20050)
- LOC100832620 (G-type lectin S-receptor-like serine/threonine-protein kinase At1g34300)
- LOC100842498 (putative receptor protein kinase ZmPK1)
- LOC100828659 (G-type lectin S-receptor-like serine/threonine-protein kinase At2g19130)
- LOC100839047 (putative receptor protein kinase ZmPK1)
- LOC104581490 (G-type lectin S-receptor-like serine/threonine-protein kinase At2g19130)
- LOC100832626 (G-type lectin S-receptor-like serine/threonine-protein kinase SD2-5)
- LOC100828381 (G-type lectin S-receptor-like serine/threonine-protein kinase At2g19130)
- LOC100828900 (G-type lectin S-receptor-like serine/threonine-protein kinase SD2-5)
